One subsystem of 698960.3 (emmamglass/bacterialvaginosis_interactions), a genome-scale metabolic model of Gardnerella greenwoodii 00703Dmash: 14 reactions and 13 genes.
The model file names no subsystems; reactions are grouped by the subsystem or pathway that their identifiers have in BiGG, VMH, KEGG or MetaCyc, so a group may be only a fragment of its pathway.
Gene identifiers with a prefix, such as gva:HMPREF0424_0911, appear to be sequence matches in KEGG and can belong to other species.

- NADP + Shikimate ⇌ NADPH + 3-Dehydroshikimate + H+ in the cytosol. Shikimate 5-Dehydrogenase (EC 1.1.1.25, 1.1.1.282), encoded by gva:HMPREF0424_0911 or ptp:RCA23_c30470.
- 5-Dehydroquinate ⇌ H2O + 3-Dehydroshikimate in the cytosol. 3-DEHYDROQUINATE-DEHYDRATASE-RXN (EC 4.2.1.10), encoded by gva:HMPREF0424_0381.
- Anthranilate + PRPP → N-5-phosphoribosyl-anthranilate + PPi + H+ in the cytosol. ANPRT (EC 2.4.2.18), encoded by daa:AKL17_1428.
- N-5-phosphoribosyl-anthranilate ⇌ 1-(2-carboxyphenylamino)-1-deoxyribulose 5-phosphate in the cytosol. N-(5-Phospho-beta-D-ribosyl)anthranilate ketol-isomerase (EC 5.3.1.24), no gene assigned.
- 1-(2-carboxyphenylamino)-1-deoxyribulose 5-phosphate + H+ → Indoleglycerol phosphate + H2O + CO2 in the cytosol. 1-(2-Carboxyphenylamino)-1-Deoxy-D-Ribulose-5-Phosphate Carboxy-Lyase(Cyclizing) (EC 4.1.1.48), no gene assigned.
- Pretyrosine + H+ → L-Phenylalanine + H2O + CO2 in the cytosol. L-Arogenate hydro-lyase (decarboxylating) (EC 4.2.1.51, 4.2.1.91), encoded by bbay:A4V04_08065 or vow:A9237_17550 or gva:HMPREF0424_0482.
- ATP + Shikimate ⇌ ADP + H+ + 3-phosphoshikimate in the cytosol. ATP:shikimate 3-phosphotransferase (EC 2.7.1.71), encoded by gva:HMPREF0424_0380.
- 3-phosphoshikimate + Phosphoenolpyruvate → 5-O--1-Carboxyvinyl-3-phosphoshikimate + Phosphate in the cytosol. 3-Phosphoshikimate 1-Carboxyvinyltransferase (EC 2.5.1.19), encoded by gva:HMPREF0424_0622.
- 5-O--1-Carboxyvinyl-3-phosphoshikimate → Phosphate + Chorismate in the cytosol. Chorismate Synthase (EC 4.2.3.5), encoded by gva:HMPREF0424_0379.
- Chorismate → Prephenate in the cytosol. Chorismate Mutase (EC 5.4.99.5), encoded by gva:HMPREF0424_0113 or gva:HMPREF0424_0482.
- H+ + Prephenate → Phenylpyruvate + H2O + CO2 in the cytosol. Prephenate Dehydratase (EC 4.2.1.51, 4.2.1.91), encoded by bbay:A4V04_08065 or vow:A9237_17550 or gva:HMPREF0424_0482.
- NAD + Prephenate → NADH + CO2 + p-hydroxyphenylpyruvate in the cytosol. Prephenate Dehydrogenase (EC 1.3.1.12), encoded by gva:HMPREF0424_0483.
- H2O + Phosphoenolpyruvate + D-Erythrose4-phosphate → Phosphate + DAHP in the cytosol. Dahpsyn-Rxn.N (EC 2.5.1.54, 4.1.2.15), encoded by gva:HMPREF0424_0218.
- DAHP → 5-Dehydroquinate + Phosphate in the cytosol. 3-Dehydroquinate-Synthase-Rxn.D (EC 4.2.3.4), encoded by gva:HMPREF0424_0380.

Subsystem: Phenylalanine, tyrosine and tryptophan biosynthesis